Organism: Staphylococcus haemolyticus JCSC1435, genome GCF_000009865.1 (Bacilli); 5 of 8 orthologous groups of one pathway present.

- UbiE, Ubiquinone/menaquinone biosynthesis C-methylase UbiE/MenG (COG2226): SH_RS00655 (WP_011274475.1, 230 aa), SH_RS02905 (WP_029376621.1, 251 aa), SH_RS07030 (WP_011275738.1, 239 aa)
- CypX, Cytochrome P450 (COG2124; EC 1.14.14.46): SH_RS12995 (WP_011276927.1, 399 aa)
- BioF, 7-keto-8-aminopelargonate synthetase (COG0156; EC 2.3.1.47): SH_RS11830 (WP_011276711.1, 396 aa)
- BioB, Biotin synthase (COG0502; EC 2.8.1.6): SH_RS01235 (WP_011274598.1, 321 aa)
- BirA2, Biotin-protein ligase (COG0340; EC 6.3.4.15): SH_RS07095 (WP_011275751.1, 323 aa)
Not found in this genome: BioW (COG1424), BioA (COG0161), BioD (COG0132)

Pathway or system: Biotin biosynthesis.
